7,8-dihydroneopterin triphosphate biosynthesis in Roseivivax halotolerans

Class: Cofactor biosynthesis. Proteins placed by automatic annotation (unreviewed entries).

Sub-pathway: 7,8-dihydroneopterin triphosphate from GTP
Step 1 of 1: GTP cyclohydrolase I (EC 3.5.4.16). Genes: folE2 (SAMN05421853_104138, A0A1I5XUS8)
  GTP + H2O = 7,8-dihydroneopterin 3'-triphosphate + formate + H(+) [RHEA:17473]
